One subsystem of phaeogem Chrysoparadoxa australica, a genome-scale metabolic model of Chrysoparadoxa australica: 3 reactions and 5 genes.

reaction | equation | compartment | EC | gene rule | PMID
RXN-11887 | 5α-cholesta-7,24-dien-3β-ol + 2 a ferrocytochrome b5 + dioxygen + 2 H+ -> 7-dehydrodesmosterol + 2 a ferricytochrome b5 + 2 H2O | cytosol | - | (C_australica_Contig_350_6_1) or (C_australica_Contig_538_7_1) or (C_australica_Contig_342_14_2) | -
RXN66-27 | 7-dehydrodesmosterol + NADPH + H+ -> desmosterol + NADP+ | cytosol | - | C_australica_Contig_37_2_1 | -
rxn01063 | desmosterol + NADPH + H+ -> cholesterol + NADP+ | cytosol | - | C_australica_Contig_489_2_1 | -

Subsystem: cholesterol biosynthesis III (via desmosterol)